UDP-alpha-D-glucuronate biosynthesis in Helianthus annuus

Class: Nucleotide-sugar biosynthesis. Proteins placed by automatic annotation (unreviewed entries).

Sub-pathway: UDP-alpha-D-glucuronate from UDP-alpha-D-glucose
Step 1 of 1: UDP-glucose 6-dehydrogenase (EC 1.1.1.22). Genes: HannXRQ_Chr17g0551811 (A0A251RRR8), HannXRQ_Chr15g0473051 (A0A251S6Q0), HannXRQ_Chr14g0448771 (A0A251SIP5), HannXRQ_Chr05g0135871 (A0A251UPV3), HannXRQ_Chr04g0103811 (A0A251UXE6), UGDH3 (HannXRQ_Chr02g0042541, A0A251VEV1)
  UDP-alpha-D-glucose + 2 NAD(+) + H2O = UDP-alpha-D-glucuronate + 2 NADH + 3 H(+) [RHEA:23596]
